Lipopolysaccharide biosynthesis in Hamiltonella defensa subsp. Acyrthosiphon pisum (strain 5AT)
Subsystem of Path2Models BMID000000140873, a genome-scale metabolic model of Hamiltonella defensa subsp. Acyrthosiphon pisum (strain 5AT). It holds 18 reactions and 24 genes.
The model assigns no subsystems; reactions are grouped by the KEGG pathway of their KEGG reaction, so a group may be only a fragment of its pathway. Arrows are two-way because the pipeline did not curate directions.

1. D-glycero-beta-D-manno-heptose-7-phosphate aldose-ketose-isomerase, EC 5.3.1.28
   sedoheptulose 7-phosphate(2-) ⇌ D-glycero-beta-D-manno-heptose 7-phosphate  (intracellular)
   Genes: lpcA [HDEF_2106]
   KEGG R05645

2. ATP:D-glycero-beta-D-manno-heptose 7-phosphate 1-phosphotransferase, EC 2.7.1.167
   H(+) + D-glycero-beta-D-manno-heptose 1,7-bisphosphate + ADP ⇌ D-glycero-beta-D-manno-heptose 7-phosphate + ATP  (intracellular)
   Genes: hldE [HDEF_0794]
   KEGG R05646

3. ATP:D-glycero-beta-D-manno-heptose 1-phosphate adenylyltransferase, EC 2.7.7.70
   H(+) + D-glycero-beta-D-manno-heptose 1-phosphate + ATP ⇌ diphosphate(3-) + ADP-D-glycero-D-manno-heptose(2-)  (intracellular)
   Genes: hldE [HDEF_0794]
   KEGG R05644

4. ADP-D-glycero-D-manno-heptose 6-epimerase, EC 5.1.3.20
   ADP-D-glycero-D-manno-heptose(2-) ⇌ ADP-L-glycero-beta-D-manno-heptose  (intracellular)
   Genes: rfaD [HDEF_0048]
   KEGG R05176

5. CTP:3-deoxy-D-manno-octulosonate cytidylyltransferase, EC 2.7.7.38
   H(+) + diphosphate(3-) + CMP-3-deoxy-D-manno-octulosonate ⇌ CTP(3-) + 3-deoxy-D-manno-octulosonate  (intracellular)
   Genes: kdsB [HDEF_0235] or MetaCyc_GJAB_235_MONOMER
   KEGG R03351

6. 3-Deoxy-D-manno-octulosonate-8-phosphate 8-phosphohydrolase, EC 3.1.3.45
   phosphate + 3-deoxy-D-manno-octulosonate ⇌ 8-phosphonato-3-deoxy-D-manno-oct-2-ulosonate(3-) + H2O  (intracellular)
   Genes: kdsC [HDEF_1947] or MetaCyc_GJAB_1964_MONOMER
   KEGG R03350

7. phosphoenolpyruvate:D-arabinose-5-phosphate C-(1-carboxyvinyl)transferase (phosphate-hydrolysing, 2-carboxy-2-oxoethyl-forming), EC 2.5.1.55, 4.1.2.16
   D-arabinose 5-phosphate + H2O + phosphoenolpyruvate ⇌ 8-phosphonato-3-deoxy-D-manno-oct-2-ulosonate(3-) + phosphate  (intracellular)
   Genes: kdsA [HDEF_0386] or MetaCyc_GJAB_387_MONOMER
   KEGG R03254

8. R05075, EC 2.3.1.-
   holo-[acyl-carrier protein] + Kdo2-lipid A(6-) ⇌ (KDO)2-(lauroyl)-lipid IVA + myristoyl-[acyl-carrier protein]  (intracellular)
   Genes: lpxM [HDEF_0653]
   KEGG R05075

9. R05146, EC 2.3.1.-
   (KDO)2-(lauroyl)-lipid IVA + holo-[acyl-carrier protein] ⇌ a dodecanoyl-[acp] + (KDO)2-lipid IVA  (intracellular)
   Genes: lpxL [HDEF_0823] or MetaCyc_GJAB_829_MONOMER
   KEGG R05146

10. CMP-3-deoxy-D-manno-oct-2-ulosonate:(KDO)-lipid IVA 3-deoxy-D-manno-oct-2-ulosonate transferase, EC 2.4.99.13
   H(+) + CMP + (KDO)2-lipid IVA ⇌ (KDO)-lipid IVA + CMP-3-deoxy-D-manno-octulosonate  (intracellular)
   Genes: waaA [HDEF_1810]
   KEGG R05074, R06285

11. CMP-3-deoxy-D-manno-oct-2-ulosonate:lipid IVA 3-deoxy-D-manno-oct-2-ulosonate transferase, EC 2.4.99.12
   H(+) + (KDO)-lipid IVA + CMP ⇌ lipid IVA(4-) + CMP-3-deoxy-D-manno-octulosonate  (intracellular)
   Genes: waaA [HDEF_1810] or MetaCyc_GJAB_1826_MONOMER
   KEGG R04658

12. ATP:2,3,2',3'-tetrakis(3-hydroxytetradecanoyl)-D-glucosaminyl-beta-D-1,6-glucosaminyl-alpha-phosphate 4-O'-phosphotransferase, EC 2.7.1.130
   H(+) + lipid IVA(4-) + ADP ⇌ lipid A disaccharide + ATP  (intracellular)
   Genes: lpxK [HDEF_0231] or MetaCyc_GJAB_231_MONOMER
   KEGG R04657

13. UDP-2,3-bis(3-hydroxytetradecanoyl)glucosamine:2,3-bis-(3-hydroxytetradecanoyl)-alpha-D-glucosaminyl-1-phosphate 2,3-bis(3-hydroxytetradecanoyl)-glucosaminyltransferase, EC 2.4.1.182
   H(+) + lipid A disaccharide + UDP ⇌ UDP-2,3-bis(3-hydroxytetradecanoyl)-D-glucosamine(2-) + lipid X(2-)  (intracellular)
   Genes: lpxB [HDEF_0587] or MetaCyc_GJAB_591_MONOMER
   KEGG R04606

14. UDP-2,3-bis[(3R)-3-hydroxymyristoyl]-alpha-D-glucosamine 2,3-bis[(3R)-3-hydroxymyristoyl]-beta-D-glucosaminyl 1-phosphate phosphohydrolase, EC 3.6.1.54
   2 H(+) + lipid X(2-) + UMP(2-) ⇌ UDP-2,3-bis(3-hydroxytetradecanoyl)-D-glucosamine(2-) + H2O  (intracellular)
   Genes: HDEF_RS06950 [HDEF_1543] or MetaCyc_GJAB_1563_MONOMER
   KEGG R04549

15. (3R)-3-hydroxymyristoyl-[acyl-carrier protein]:UDP-3-O-[(3R)-3-hydroxymyristoyl]-alpha-D-glucosamine N-acetyltransferase, EC 2.3.1.191
   UDP-2,3-bis(3-hydroxytetradecanoyl)-D-glucosamine(2-) + holo-[acyl-carrier protein] ⇌ (3R)-3-Hydroxytetradecanoyl-[acyl-carrier protein] + UDP-3-O-[(3R)-3-hydroxytetradecanoyl]-D-glucosamine(1-)  (intracellular)
   Genes: lpxD [HDEF_0590]
   KEGG R04550

16. (R)-3-Hydroxytetradecanoly-[acyl-carrier-protein]:UDP-N-acetyl-glucosamine 3-O-(3-hydroxytetradecanoyl)transferase, EC 2.3.1.129
   UDP-3-O-[(3R)-3-hydroxytetradecanoyl]-N-acetyl-alpha-D-glucosamine + holo-[acyl-carrier protein] ⇌ (3R)-3-Hydroxytetradecanoyl-[acyl-carrier protein] + UDP-N-acetyl-alpha-D-glucosamine(2-)  (intracellular)
   Genes: lpxA [HDEF_0588]
   KEGG R04567

17. UDP-3-O-[(3R)-3-hydroxymyristoyl]-N-acetylglucosamine amidohydrolase, EC 3.5.1.108
   H2O + UDP-3-O-[(3R)-3-hydroxytetradecanoyl]-N-acetyl-alpha-D-glucosamine ⇌ UDP-3-O-[(3R)-3-hydroxytetradecanoyl]-D-glucosamine(1-) + acetate  (intracellular)
   Genes: lpxC [HDEF_1777] or MetaCyc_GJAB_1793_MONOMER
   KEGG R04587

18. D-glycero-alpha-D-manno-heptose 7-phosphate aldose-ketose-isomerase, EC 5.3.1.28
   sedoheptulose 7-phosphate(2-) ⇌ D-glycero-alpha-D-manno-heptose 7-phosphate  (intracellular)
   Genes: lpcA [HDEF_2106]
   KEGG R09769

Genes: kdsB, MetaCyc_GJAB_235_MONOMER, kdsC, MetaCyc_GJAB_1964_MONOMER, lpxK, MetaCyc_GJAB_231_MONOMER, lpxB, MetaCyc_GJAB_591_MONOMER, lpcA, hldE, lpxL, MetaCyc_GJAB_829_MONOMER, lpxM, waaA, MetaCyc_GJAB_1826_MONOMER, rfaD, HDEF_RS06950, MetaCyc_GJAB_1563_MONOMER, kdsA, MetaCyc_GJAB_387_MONOMER, lpxD, lpxC, MetaCyc_GJAB_1793_MONOMER, lpxA